Riboflavin metabolism - Rhizorhabdus wittichii RW1
KEGG pathway swi00740
Organism: Rhizorhabdus wittichii RW1 (Prokaryotes > Bacteria > Alphaproteobacteria > Rhizorhabdus)
The steps and any description are KEGG's general ones. This genome's genes are matched to them by orthology.
Class: Metabolism > Metabolism of cofactors and vitamins

[Riboflavin biosynthesis, plants and bacteria, GTP => riboflavin/FMN/FAD (module M00125, partly present)]
1. GTP => 2,5-Diamino-6-(5-phospho-D-ribosylamino)pyrimidin-4(3H)-one. GTP + 4 H2O <=> Formate + 2,5-Diamino-6-(5-phospho-D-ribosylamino)pyrimidin-4(3H)-one + 2 Orthophosphate (R00425, EC 3.5.4.25). Catalysed by GTP cyclohydrolase II: Swit_3789; 3,4-dihydroxy 2-butanone 4-phosphate synthase / GTP cyclohydrolase II: Swit_1004, Swit_2445, Swit_3771.
2. 2,5-Diamino-6-(5-phospho-D-ribosylamino)pyrimidin-4(3H)-one => 5-Amino-6-(5'-phosphoribosylamino)uracil. 2,5-Diamino-6-(5-phospho-D-ribosylamino)pyrimidin-4(3H)-one + H2O <=> 5-Amino-6-(5'-phosphoribosylamino)uracil + Ammonia (R03459, EC 3.5.4.26). Catalysed by diaminohydroxyphosphoribosylaminopyrimidine deaminase / 5-amino-6-(5-phosphoribosylamino)uracil reductase: Swit_2443.
3. 5-Amino-6-(5'-phosphoribosylamino)uracil => 5-Amino-6-(5'-phospho-D-ribitylamino)uracil. 5-Amino-6-(5'-phospho-D-ribitylamino)uracil + NADP+ <=> 5-Amino-6-(5'-phosphoribosylamino)uracil + NADPH + H+ (R03458, EC 1.1.1.193). Catalysed by diaminohydroxyphosphoribosylaminopyrimidine deaminase / 5-amino-6-(5-phosphoribosylamino)uracil reductase: Swit_2443.
4. 5-Amino-6-(5'-phospho-D-ribitylamino)uracil => 5-Amino-6-(1-D-ribitylamino)uracil. Reaction R07280. No gene is listed for this step.
5. New starting compound: D-Ribulose 5-phosphate => L-3,4-Dihydroxybutan-2-one 4-phosphate. D-Ribulose 5-phosphate <=> L-3,4-Dihydroxybutan-2-one 4-phosphate + Formate (R07281, EC 4.1.99.12). Catalysed by 3,4-dihydroxy 2-butanone 4-phosphate synthase / GTP cyclohydrolase II: Swit_1004, Swit_2445, Swit_3771.
6. 5-Amino-6-(1-D-ribitylamino)uracil + L-3,4-Dihydroxybutan-2-one 4-phosphate => 6,7-Dimethyl-8-(D-ribityl)lumazine. 5-Amino-6-(1-D-ribitylamino)uracil + L-3,4-Dihydroxybutan-2-one 4-phosphate <=> 6,7-Dimethyl-8-(D-ribityl)lumazine + 2 H2O + Orthophosphate (R04457, EC 2.5.1.78). Catalysed by 6,7-dimethyl-8-ribityllumazine synthase: Swit_2446.
7. 6,7-Dimethyl-8-(D-ribityl)lumazine => Riboflavin. 2 6,7-Dimethyl-8-(D-ribityl)lumazine <=> Riboflavin + 5-Amino-6-(1-D-ribitylamino)uracil (R00066, EC 2.5.1.9). Catalysed by riboflavin synthase: Swit_2444.
8. Riboflavin => FMN. ATP + Riboflavin <=> ADP + FMN (R00549, EC 2.7.1.26). Catalysed by riboflavin kinase / FMN adenylyltransferase: Swit_3785.
9. FMN => FAD. ATP + FMN <=> Diphosphate + FAD (R00161, EC 2.7.7.2). Catalysed by riboflavin kinase / FMN adenylyltransferase: Swit_3785.

[Further reactions]
* FMN => Riboflavin. FMN + H2O <=> Riboflavin + Orthophosphate (R00548, EC 3.1.3.2). Catalysed by acid phosphatase (class A): Swit_2405.
* Dimethylallyl phosphate + Reduced FMN => Prenylated FMNH2. Dimethylallyl phosphate + Reduced FMN <=> Prenylated FMNH2 + Orthophosphate (R11225, EC 2.5.1.129). Catalysed by flavin prenyltransferase: Swit_0901, Swit_1595.
* Dimethylallyl diphosphate => Dimethylallyl phosphate. Dimethylallyl diphosphate + H2O <=> Dimethylallyl phosphate + Orthophosphate (R12896, EC 3.6.1.-). Catalysed by ADP-ribose diphosphatase: Swit_3451.

[Compounds on the reference map, across all species]
FAD; GTP; FMN; D-Ribulose 5-phosphate; Dimethylallyl diphosphate; Riboflavin; Ribitol; Reduced riboflavin; 5-Amino-6-(5'-phosphoribosylamino)uracil; 2,5-Diamino-6-(5-phospho-D-ribosylamino)pyrimidin-4(3H)-one; FADH2; Prenol; Lumichrome; Reduced FMN; Dimethylbenzimidazole; 6,7-Dimethyl-8-(D-ribityl)lumazine; 5-Amino-6-(5'-phospho-D-ribitylamino)uracil; 5-Amino-6-(1-D-ribitylamino)uracil; 7-Hydroxy-6-methyl-8-ribityllumazine; L-3,4-Dihydroxybutan-2-one 4-phosphate; 2-Amino-5-formylamino-6-(5-phospho-D-ribosylamino)pyrimidin-4(3H)-one; 2,5-Diamino-6-(5-phospho-D-ribitylamino)pyrimidin-4(3H)-one; Dimethylallyl phosphate; Prenylated FMNH2

[Related pathways]
* Pentose phosphate pathway; Pentose and glucuronate interconversions; Purine metabolism; Porphyrin metabolism; Terpenoid backbone biosynthesis
